Organism: Oryza sativa ssp. japonica
Source: MapMan bin assignment (PLAZA 5.0)

Genes assigned to this bin (1):
- LOC4338648 (AP-3 complex subunit mu)

MapMan bin: Vesicle trafficking > post-Golgi trafficking > clathrin coated vesicle (CCV) machinery > AP-3 cargo adaptor complex > medium subunit mu (AP3M)
Identifier: 22.3.1.4.3
Parent bin: Vesicle trafficking > post-Golgi trafficking > clathrin coated vesicle (CCV) machinery > AP-3 cargo adaptor complex
